Pyrimidine metabolism in Atopobiaceae sp1 (metagenomic species pangenome msp_1886)
Subsystem of Gut microbiome atlas model msp_1886, a genome-scale metabolic model of Atopobiaceae sp1 (metagenomic species pangenome msp_1886). It holds 30 reactions.
The model file names no subsystems; reactions are grouped by the subsystem or pathway that their identifiers have in BiGG, VMH, KEGG or MetaCyc, so a group may be only a fragment of its pathway.

1. Cytidine-5'-monophosphate phosphoribo(deoxyribo)hydrolase, EC 3.2.2.10
   H2O + CMP ⇌ ribose-5-phosphate + Cytosine  (cytosol)

2. Cytidine-5'-monophosphate phosphohydrolase, EC 3.1.3.5, 3.1.3.5
   H2O + CMP → Phosphate + H+ + Cytidine  (cytosol)

3. ATP:cytidine 5'-phosphotransferase, EC 2.7.1.48
   ATP + Cytidine → ADP + CMP  (cytosol)

4. UTP:cytidine 5'-phosphotransferase, EC 2.7.1.48
   UTP + Cytidine → UDP + CMP  (cytosol)

5. GTP:cytidine 5'-phosphotransferase, EC 2.7.1.48
   GTP + Cytidine → GDP + CMP  (cytosol)

6. ITP:cytidine 5'-phosphotransferase, EC 2.7.1.48
   ITP + Cytidine → CMP + IDP  (cytosol)

7. dGTP:cytidine 5'-phosphotransferase, EC 2.7.1.48
   dGTP + Cytidine → CMP + dGDP  (cytosol)

8. dUTP:cytidine 5'-phosphotransferase, EC 2.7.1.48
   dUTP + Cytidine → CMP + dUDP  (cytosol)

9. ATP:CMP phosphotransferase, EC 2.7.4.14
   ATP + CMP ⇌ ADP + CDP  (cytosol)

10. UTP:ammonia ligase(ADP-forming), EC 6.3.4.2
   H2O + ATP + L-Glutamine + UTP → ADP + Phosphate + L-Glutamate + CTP + 2 H+  (cytosol)

11. N-Carbamoyl-beta-alanine amidohydrolase, EC 3.5.1.6
   H2O + 2 H+ + 3-Ureidopropanoate → CO2 + NH3 + beta-Alanine  (cytosol)

12. Carbamoyl-phosphate:L-aspartate carbamoyltransferase, EC 2.1.3.2
   L-Aspartate + Carbamoylphosphate → Phosphate + 2 H+ + N-Carbamoyl-L-aspartate  (cytosol)

13. (S)-Dihydroorotate amidohydrolase, EC 3.5.2.3
   H2O + S-Dihydroorotate ⇌ H+ + N-Carbamoyl-L-aspartate  (cytosol)

14. 5,6-Dihydrothymine:NAD+ oxidoreductase, EC 1.3.1.1
   NADH + H+ + Thymine → NAD + Dihydrothymine  (cytosol)

15. ATP:dTMP phosphotransferase, EC 2.7.4.12, 2.7.4.9
   ATP + dTMP ⇌ ADP + dTDP  (cytosol)

16. 3-Ureidoisobutyrate amidohydrolase, EC 3.5.1.6
   H2O + 2 H+ + 3-Ureidoisobutyrate → CO2 + NH3 + 3-Aminoisobutanoate  (cytosol)

17. TRDR, EC 1.6.4.5, 1.8.1.9
   NADP + trdrd → NADPH + H+ + trdox  (cytosol)

18. ATP:nucleoside-phosphate phosphotransferase, EC 2.7.4.4, 2.7.4.14, 2.7.4.22, 2.7.4.-
   ATP + UMP ⇌ ADP + UDP  (cytosol)

19. Uridine 5'-monophosphate phosphohydrolase, EC 3.1.3.5, 3.1.3.5
   H2O + UMP → Phosphate + H+ + Uridine  (cytosol)

20. ATP:uridine 5'-phosphotransferase, EC 2.7.1.48
   ATP + Uridine → ADP + UMP  (cytosol)

21. UTP:uridine 5'-phosphotransferase, EC 2.7.1.48
   UTP + Uridine → UDP + UMP  (cytosol)

22. GTP:uridine 5'-phosphotransferase, EC 2.7.1.48
   GTP + Uridine → GDP + UMP  (cytosol)

23. ITP:uridine 5'-phosphotransferase, EC 2.7.1.48
   ITP + Uridine → IDP + UMP  (cytosol)

24. dGTP:uridine 5'-phosphotransferase, EC 2.7.1.48
   dGTP + Uridine → UMP + dGDP  (cytosol)

25. dUTP:uridine 5'-phosphotransferase, EC 2.7.1.48
   Uridine + dUTP → UMP + dUDP  (cytosol)

26. UMP:pyrophosphate phosphoribosyltransferase, EC 2.4.2.9
   Uracil + PRPP → PPi + UMP  (cytosol)

27. 5,6-Dihydrouracil:NAD+ oxidoreductase, EC 1.3.1.1
   NADH + H+ + Uracil → NAD + Hydrouracil  (cytosol)

28. ATP:deoxyuridine 5'-phosphotransferase, EC 2.7.1.21
   ATP + Deoxyuridine → ADP + dUMP  (cytosol)

29. 5'-nucleotidase (dUMP), EC 3.1.3.5, 3.1.3.5
   H2O + dUMP → Phosphate + H+ + Deoxyuridine  (cytosol)

30. deoxyuridine:orthophosphate 2-deoxy-D-ribosyltransferase, EC 2.4.2.1, 2.4.2.4, 2.4.2.23, 2.4.2.2
   Phosphate + H+ + Deoxyuridine ⇌ Uracil + deoxyribose-1-phosphate  (cytosol)